Organism: Quercus lobata
Source: MapMan bin assignment (PLAZA 5.0)

Genes assigned to this bin (16):
LOC115969394, LOC115969812, LOC115995213, QL09p049447, QL09p049422, LOC115981636, QL09p049436, RALFL34, QL06p026881, RALFL4, QL09p049452, LOC115966055, QL10p003547, LOC115966098, LOC115981678, QL03p008520

MapMan bin: Phytohormone action > signalling peptides > CRP (cysteine-rich-peptide) category > RALF/RALFL-peptide activity > RALF/RALFL-precursor polypeptide
Identifier: 11.10.2.4.1
Parent bin: Phytohormone action > signalling peptides > CRP (cysteine-rich-peptide) category > RALF/RALFL-peptide activity
